Organism: Elaeis guineensis
Source: MapMan bin assignment (PLAZA 5.0)

Genes assigned to this bin (1):
- p5.00_sc00118_p0019

MapMan bin: Protein homeostasis > proteolysis > serine-type peptidase activities > chloroplast Clp-type protease complex > adaptor component ClpF
Identifier: 19.4.2.9.7
Parent bin: Protein homeostasis > proteolysis > serine-type peptidase activities > chloroplast Clp-type protease complex
